Tricarboxylic acid cycle in Streptomyces collinus Tu 365

Class: Carbohydrate metabolism. Proteins placed by automatic annotation (unreviewed entries).

Sub-pathway: isocitrate from oxaloacetate
Step 1 of 2: citrate synthase (unknown stereospecificity) (EC 2.3.3.16); citrate (Si)-synthase (EC 2.3.3.1). Genes: B446_27325 (S5UY86), gltA (B446_14505, S5V3J8)
  oxaloacetate + acetyl-CoA + H2O = citrate + CoA + H(+) [RHEA:16845]
Step 2 of 2: aconitate hydratase (EC 4.2.1.3). Genes: B446_28170 (S5VPF3)
  citrate = D-threo-isocitrate [RHEA:10336]

Sub-pathway: succinyl-CoA from 2-oxoglutarate (dehydrogenase route)
Step 1 of 1: dihydrolipoyllysine-residue succinyltransferase (EC 2.3.1.61); oxoglutarate dehydrogenase (succinyl-transferring) (EC 1.2.4.2); 2-hydroxy-3-oxoadipate synthase (EC 2.2.1.5); 2-oxoglutarate decarboxylase (EC 4.1.1.71). Genes: kgd (B446_24845, S5VV50)
  N(6)-[(R)-dihydrolipoyl]-L-lysyl-[protein] + succinyl-CoA = N(6)-[(R)-S(8)-succinyldihydrolipoyl]-L-lysyl-[protein] + CoA [RHEA:15213]
  N(6)-[(R)-lipoyl]-L-lysyl-[protein] + 2-oxoglutarate + H(+) = N(6)-[(R)-S(8)-succinyldihydrolipoyl]-L-lysyl-[protein] + CO2 [RHEA:12188]
  glyoxylate + 2-oxoglutarate + H(+) = 2-hydroxy-3-oxoadipate + CO2 [RHEA:14341]
  2-oxoglutarate + H(+) = succinate semialdehyde + CO2 [RHEA:10524]

Sub-pathway: succinate from succinyl-CoA (ligase route)
Step 1 of 1: succinate--CoA ligase (ADP-forming) (EC 6.2.1.5); succinate--CoA ligase (GDP-forming) (EC 6.2.1.4). Genes: sucD (B446_22580, S5UVW1), sucC (B446_22575, S5VL83)
  succinate + ATP + CoA = succinyl-CoA + ADP + phosphate [RHEA:17661]
  GTP + succinate + CoA = succinyl-CoA + GDP + phosphate [RHEA:22120]

Sub-pathway: fumarate from succinate (eukaryal route)
Step 1 of 1: succinate dehydrogenase (EC 1.3.5.1). Genes: sdhA1 (B446_22780, S5UW27)
  a quinone + succinate = fumarate + a quinol [RHEA:40523]

Sub-pathway: (S)-malate from fumarate
Step 1 of 1: fumarate hydratase (EC 4.2.1.2). Genes: fumC (B446_23595, S5V0L7)
  (S)-malate = fumarate + H2O [RHEA:12460]

Not placed at a step:
Other members. Genes: B446_17175 (S5UWQ1), B446_27320 (S5VNX5)
